One subsystem of EMBL GEMs Labilibacter marinus Y11, a genome-scale metabolic model of Labilibacter marinus Y11: 13 reactions and 17 genes.
The model file names no subsystems; reactions are grouped by the subsystem or pathway that their identifiers have in BiGG, VMH, KEGG or MetaCyc, so a group may be only a fragment of its pathway.

- 2-Dehydro-3-deoxy-D-gluconate 6-phosphate => Glyceraldehyde 3-phosphate + Pyruvate in the cytosol. 2-dehydro-3-deoxy-phosphogluconate aldolase (EC 4.1.2.55), encoded by WP_066629189.1 or WP_075590572.1.
- Glyceraldehyde 3-phosphate + Sedoheptulose 7-phosphate <=> D-Erythrose 4-phosphate + D-Fructose 6-phosphate in the cytosol. Transaldolase (EC 2.2.1.2), encoded by WP_066627046.1 or WP_066630660.1 or WP_066630664.1 or WP_066632574.1.
- Sedoheptulose 1,7-bisphosphate <=> Dihydroxyacetone phosphate + D-Erythrose 4-phosphate in the cytosol. Sedoheptulose 1,7-bisphosphate D-glyceraldehyde-3-phosphate-lyase (EC 4.1.2.13), encoded by WP_066628564.1.
- D-Erythrose 4-phosphate + D-Xylulose 5-phosphate <=> D-Fructose 6-phosphate + Glyceraldehyde 3-phosphate in the cytosol. Transketolase (EC 2.2.1.1), encoded by WP_066629978.1 or WP_066630662.1.
- Alpha-D-Ribose 5-phosphate + D-Xylulose 5-phosphate <=> Glyceraldehyde 3-phosphate + Sedoheptulose 7-phosphate in the cytosol. Transketolase (EC 2.2.1.1), encoded by WP_066629978.1 or WP_066630662.1.
- ATP + Sedoheptulose 7-phosphate => ADP + H+ + Sedoheptulose 1,7-bisphosphate in the cytosol. Phosphofructokinase (s7p) (EC 2.7.1.11), encoded by WP_066630414.1.
- D-Glucose 6-phosphate + NADP+ <=> 6-phospho-D-glucono-1,5-lactone + H+ + NADPH in the cytosol. Glucose 6-phosphate dehydrogenase (EC 1.1.1.49), encoded by WP_066631643.1.
- 6-phospho-D-glucono-1,5-lactone + H2O => 6-Phospho-D-gluconate + H+ in the cytosol. 6-phosphogluconolactonase (EC 3.1.1.31), encoded by WP_066631641.1 or WP_083631471.1.
- 6-Phospho-D-gluconate + NADP+ => CO2 + NADPH + D-Ribulose 5-phosphate in the cytosol. Phosphogluconate dehydrogenase (EC 1.1.1.44), encoded by WP_075590402.1.
- D-Ribulose 5-phosphate <=> D-Xylulose 5-phosphate in the cytosol. Ribulose 5-phosphate 3-epimerase (EC 5.1.3.1), encoded by WP_066633263.1.
- Alpha-D-Ribose 5-phosphate <=> D-Ribulose 5-phosphate in the cytosol. Ribose-5-phosphate isomerase (EC 5.3.1.6), encoded by WP_066630296.1.
- D-Glucose 6-phosphate <=> Beta D glucose 6 phosphate in the cytosol. Glucose 6 phosphate isomerase (EC 5.3.1.9), encoded by WP_066630113.1.
- NADP+ + Beta D glucose 6 phosphate => 6-phospho-D-glucono-1,5-lactone + H+ + NADPH in the cytosol. Beta-D-Glucose-6-phosphate NADP+ 1-oxoreductase (EC 1.1.1.49), encoded by WP_066631643.1.

Subsystem: Pentose phosphate pathway